Organism: Cenchrus purpureus
Source: MapMan bin assignment (PLAZA 5.0)

Genes assigned to this bin (5):
GWHGAORA052093 GWHGAORA022099 GWHGAORA018536 GWHGAORA062427 GWHGAORA024633

MapMan bin: RNA processing > RNA surveillance > mRNA deadenylation-dependent decay > mRNA helicase (DHH1/DDX6)
Identifier: 16.4.2.6
Parent bin: RNA processing > RNA surveillance > mRNA deadenylation-dependent decay
